Acetyl-CoA biosynthesis in Mongoliitalea lutea

Class: Metabolic intermediate biosynthesis. Proteins placed by automatic annotation (unreviewed entries).

Sub-pathway: acetyl-CoA from acetate
Step 1 of 2: acetate kinase (EC 2.7.2.1). Genes: ackA (GCM10008106_19640, A0A8J3CYE4)
  acetate + ATP = acetyl phosphate + ADP [RHEA:11352]
Step 2 of 2: phosphate acetyltransferase (EC 2.3.1.8). Genes: pta (GCM10008106_19630, A0A8J3CZE3)
  acetyl-CoA + phosphate = acetyl phosphate + CoA [RHEA:19521]
